Organism: Rattus norvegicus
EC: 1.1.5.3

## Reactions catalysed
Glycerol 3-phosphate + Quinone => Dihydroxyacetone phosphate + Hydroquinone
Dihydroxyacetone phosphate + Quinone => Glycerol 3-phosphate + Hydroquinone
Coenzyme Q10 + Glycerol 3-phosphate => Ubiquinol-8 + Dihydroxyacetone phosphate

Enzyme or complex: Glycerol-3-phosphate dehydrogenase, mitochondrial (Gpd2, UniProt P35571)